Organism: Petunia axillaris
Source: MapMan bin assignment (PLAZA 5.0)

Genes assigned to this bin (6):
Peaxi162Scf00297g01019, Peaxi162Scf00096g00715, Peaxi162Scf00069g00810, Peaxi162Scf00297g01022, Peaxi162Scf00038g01643, Peaxi162Scf00096g00716

MapMan bin: Carbohydrate metabolism > sucrose metabolism > degradation > invertase activities > acid beta-fructofuranosidase (CWIN)
Identifier: 3.1.4.1.1
Parent bin: Carbohydrate metabolism > sucrose metabolism > degradation > invertase activities
